Cobalamine/B12 biosynthesis in Kangiella koreensis DSM 16069

Genome GCF_000024085.1 (Gammaproteobacteria); 2 of 24 orthologous groups present.

- CysG, Uroporphyrinogen-III C-methyltransferase (COG0007; EC 2.1.1.107): KKOR_RS03660 (WP_012800663.1, 484 aa)
  uroporphyrinogen III + 2 S-adenosyl-L-methionine = precorrin-2 + 2 S-adenosyl-L-homocysteine + H(+)
- PduO, Cob(II)alamin adenosyltransferase (COG2096; EC 2.5.1.17): KKOR_RS08040 (WP_015780621.1, 182 aa)
  (1) 2 cob(II)alamin + reduced [electron-transfer flavoprotein] + 2 ATP = 2 adenosylcob(III)alamin + 2 triphosphate + oxidized [electron-transfer flavoprotein] + 3 H(+). (2) 2 cob(II)yrinate a,c diamide + reduced [electron-transfer flavoprotein] + 2 ATP = 2 adenosylcob(III)yrinate a,c-diamide + 2 triphosphate + oxidized [electron-transfer flavoprotein] + 3 H(+)
Not found in this genome: CobF (COG2243), CobJ (COG1010), CobM (COG2875), CobK (COG2099), CobL (COG2241), CobL (COG2242), CobH (COG2082), CobB (COG1797), CobN (COG1429), CobT2 (COG4547), BtuR (COG2109), CobQ (COG1492), CbiB (COG1270), CobY (COG2266), CobU (COG2087), CobS (COG0368), CbiK (COG4822), SirB (COG2138), CbiG (COG2073), CbiD (COG1903), CobT (COG2038), CbiZ (COG1865)
